A KEGG organism pathway
Organism: Thermococcus siculi (Prokaryotes > Archaea > Methanobacteriota > Thermococcus)
Projected from a reference pathway through KEGG orthologs, so not all of it need apply to this organism.

## Reactions
* Glycerol => sn-Glycerol 3-phosphate. ATP + Glycerol <=> ADP + sn-Glycerol 3-phosphate (R00847, EC 2.7.1.30). Catalysed by glycerol kinase: A3L11_05855.
* D-Glycerate => 2-Phospho-D-glycerate. D-Glycerate + ATP <=> 2-Phospho-D-glycerate + ADP (R08572, EC 2.7.1.165). Catalysed by glycerate 2-kinase: A3L11_01270.

The pathway described above: Glycerolipid metabolism - Thermococcus siculi
KEGG pathway tsl00561
Class: Metabolism > Lipid metabolism
